Pathway: Teichoic acid biosynthesis - Arcobacter ellisii
KEGG pathway aell00552
Organism: Arcobacter ellisii (Prokaryotes > Bacteria > Campylobacterota > Arcobacter)
Projected from a reference pathway through KEGG orthologs, so not all of it need apply to this organism.
Class: Metabolism > Glycan biosynthesis and metabolism

## Reactions
di-trans,poly-cis-Undecaprenyl diphosphate => di-trans,poly-cis-Undecaprenyl phosphate. di-trans,poly-cis-Undecaprenyl diphosphate + H2O <=> di-trans,poly-cis-Undecaprenyl phosphate + Orthophosphate (R05627, EC 3.6.1.27). Catalysed by undecaprenyl-diphosphatase: bacA (AELL_2482).
D-Alanine + (DAG)1 (Glc)2 (GlcNAc)1 (Gro)2 (*)1 (P)2 => (Ala)1 (DAG)1 (Glc)2 (GlcNAc)1 (Gro)2 (*)1 (P)2. ATP + D-Alanine + G13185 <=> AMP + Diphosphate + G13186 (R12812, EC 6.1.1.13). Catalysed by D-alanine--poly(phosphoribitol) ligase subunit 1: dltA (AELL_1287); membrane protein involved in D-alanine export: dltB (AELL_1286); D-alanine transfer protein: dltD (AELL_1285).
D-Alanine + (DAG)1 (Gal)2 (Glc)1 (Gro)2 (*)1 (P)2 => (Ala)1 (DAG)1 (Gal)2 (Glc)1 (Gro)2 (*)1 (P)2. ATP + D-Alanine + G13192 <=> AMP + Diphosphate + G13193 (R12904, EC 6.1.1.13). Catalysed by D-alanine--poly(phosphoribitol) ligase subunit 1: dltA; membrane protein involved in D-alanine export: dltB; D-alanine transfer protein: dltD.
D-Alanine + alpha-Glycosylated WTA => (Ala)1 (Glc)1 (GlcNAc)1 (Gro)2 (ManNAc)1 (*)1 (P)2 (PP-Und)1. ATP + D-Alanine + alpha-Glycosylated WTA <=> AMP + Diphosphate + G13180 (R12863, EC 6.1.1.13). Catalysed by D-alanine--poly(phosphoribitol) ligase subunit 1: dltA; membrane protein involved in D-alanine export: dltB; D-alanine transfer protein: dltD.
D-Alanine + beta-Glycosylated WTA => (Ala)1 (Glc)1 (GlcNAc)1 (Gro)1 (ManNAc)1 (Rib-ol)2 (*)1 (P)3 (PP-Und)1. ATP + D-Alanine + beta-Glycosylated WTA <=> AMP + Diphosphate + G13171 (R12867, EC 6.1.1.13). Catalysed by D-alanine--poly(phosphoribitol) ligase subunit 1: dltA; membrane protein involved in D-alanine export: dltB; D-alanine transfer protein: dltD.
D-Alanine + alpha-O-GlcNAcylated WTA => (Ala)1 (GlcNAc)2 (Gro)2 (ManNAc)1 (Rib-ol)1 (*)1 (P)3 (PP-Und)1. ATP + D-Alanine + alpha-O-GlcNAcylated WTA <=> AMP + Diphosphate + G13175 (R12871, EC 6.1.1.13). Catalysed by D-alanine--poly(phosphoribitol) ligase subunit 1: dltA; membrane protein involved in D-alanine export: dltB; D-alanine transfer protein: dltD.
D-Alanine + beta-O-GlcNAcylated WTA => (Ala)1 (GlcNAc)2 (Gro)2 (ManNAc)1 (Rib-ol)1 (*)1 (P)3 (PP-Und)1. ATP + D-Alanine + beta-O-GlcNAcylated WTA <=> AMP + Diphosphate + G13177 (R12873, EC 6.1.1.13). Catalysed by D-alanine--poly(phosphoribitol) ligase subunit 1: dltA; membrane protein involved in D-alanine export: dltB; D-alanine transfer protein: dltD.
D-Alanine + (GlcNAc)2 (Gro)2 (ManNAc)1 (Rib-ol)1 (*)1 (P)3 (PP-Und)1 => (Ala)1 (GlcNAc)2 (Gro)2 (ManNAc)1 (Rib-ol)1 (*)1 (P)3 (PP-Und)1. ATP + D-Alanine + G13178 <=> AMP + Diphosphate + G13179 (R12875, EC 6.1.1.13). Catalysed by D-alanine--poly(phosphoribitol) ligase subunit 1: dltA; membrane protein involved in D-alanine export: dltB; D-alanine transfer protein: dltD.
